Pathway: ABC transporters - Candidatus Nitrotoga sp. AM1P
KEGG pathway nim02010
Organism: Candidatus Nitrotoga sp. AM1P (Prokaryotes > Bacteria > Betaproteobacteria > Nitrotoga)
The steps and any description are KEGG's general ones. This genome's genes are matched to them by orthology.
Class: Environmental Information Processing > Membrane transport

The ATP-binding cassette (ABC) transporters form one of the largest known protein families, and are widespread in bacteria, archaea, and eukaryotes. They couple ATP hydrolysis to active transport of a wide variety of substrates such as ions, sugars, lipids, sterols, peptides, proteins, and drugs. The structure of a prokaryotic ABC transporter usually consists of three components; typically two integral membrane proteins each having six transmembrane segments, two peripheral proteins that bind and hydrolyze ATP, and a periplasmic (or lipoprotein) substrate-binding protein. Many of the genes for the three components form operons as in fact observed in many bacterial and archaeal genomes. On the other hand, in a typical eukaryotic ABC transporter, the membrane spanning protein and the ATP-binding protein are fused, forming a multi-domain protein with the membrane-spanning domain (MSD) and the nucleotide-binding domain (NBD).

Interactions and regulation (reference wiring, genes placed by orthology):
Key: -> activation, -| inhibition, => induced expression, =| repressed expression, --- binding, -+- dissociation, ..> indirect effect, -/- lost interaction, ... state change.
Sulfate/Thiosulfate is linked to the complex of cysA + cysW + cysT + W01_01800 [cysP] (relation type not given)
Orthophosphate is linked to the complex of pstB_1/pstB_2 + pstA_1/pstA_2 + pstC_1/pstC_2 + pstS_1/pstS_2 (relation type not given)
Lipopolysaccharide is linked to the complex of rfbB_1/wzt + W01_06370 [wzm]/W01_08450 [wzm]/W01_17370 [wzm] (relation type not given)
Fe3+ is linked to the complex of W01_24180 [afuC] + W01_24170 [afuB] + W01_24160 [afuA] (relation type not given)
Molybdate is linked to the complex of modC_1/modC_2 + modB_1/modB_2 + modA (relation type not given)
Lipoprotein is linked to the complex of lolD + W01_05080 [lolC_E_F] (relation type not given)
Lipopolysaccharide is linked to the complex of lptB + W01_00060 [lptG] + W01_00050 [lptF] (relation type not given)
Heme is linked to the complex of ccmA + ccmB + ccmC (relation type not given)
L-Valine/L-Leucine/L-Isoleucine is linked to the complex of W01_19660 [livF] + W01_19670 [livG] + W01_19680 [livM] + W01_19690 [livH] + W01_19700 [livK] (relation type not given)
Phospholipid is linked to the complex of yrbF + yrbE + W01_18710 [mlaC] + yrbD + W01_18720 [mlaB] (relation type not given)

Genes:
W01_01800: hypothetical protein [K02048]
cysP (W01_01760): sulfate ABC transporter substrate-binding protein [K23163]
cysT (W01_01590): sulfate transport protein ABC superfamily, membrane subunit [K02046]
cysW (W01_01580): sulfate import protein ABC superfamily, membrane subunit [K02047]
cysA (W01_01570): sulfate/thiosulfate import ATP-binding protein CysA [K02045; EC 7.3.2.3]
modA (W01_10630): molybdate ABC transporter substrate-binding protein [K02020]
modB_1 (W01_10640): molybdenum ABC transporter permease subunit [K02018]
modB_2 (W01_15610): molybdenum ABC transporter permease subunit [K02018]
modC_1 (W01_10650): molybdenum import ATP-binding protein ModC [K02017; EC 7.3.2.5]
modC_2 (W01_15600): molybdenum import ATP-binding protein ModC [K02017; EC 7.3.2.5]
W01_24160: putative ABC transporter, periplasmic binding component, Fe3+ transport system [K02012]
W01_24170: putative ABC transporter, permease component, Fe3+ transport system [K02011]
W01_24180: putative ABC transporter, ATP-binding component, Fe3+ transport system [K02010; EC 7.2.2.7]
W01_18710: putative ABC-type toluene transporter, auxiliary component [K07323]
yrbD (W01_18700): toluene transporter subunit: membrane component of ABC superfamily [K02067]
yrbE (W01_18690): toluene transporter subunit: membrane component of ABC superfamily [K02066]
W01_18720: hypothetical protein [K07122]
yrbF (W01_18680): toluene transporter subunit: ATP-binding component of ABC superfamily [K02065]
pstS_1 (W01_02180): phosphate-binding protein PstS [K02040]
pstS_2 (W01_17990): phosphate ABC transporter substrate-binding protein [K02040]
pstC_1 (W01_02170): phosphate transport system permease protein [K02037]
pstC_2 (W01_18070): phosphate transport system permease protein [K02037]
pstA_1 (W01_02160): phosphate transport system permease protein PstA [K02038]
pstA_2 (W01_18080): phosphate transport system permease protein PstA [K02038]
pstB_1 (W01_02150): phosphate import ATP-binding protein PstB [K02036; EC 7.3.2.1]
pstB_2 (W01_18090): phosphate import ATP-binding protein PstB [K02036; EC 7.3.2.1]
W01_19700: branched chain amino acid ABC transporter substrate-binding protein [K01999]
W01_19690: branched chain amino acid ABC transporter permease [K01997]
W01_19680: branched chain amino acid ABC transporter ATP-binding protein [K01998]
W01_19670: branched chain amino acid ABC transporter ATP-binding protein [K01995]
W01_19660: branched chain amino acid ABC transporter ATP-binding protein [K01996]
W01_06370: ABC transporter permease [K09690]
W01_08450: transport permease protein [K09690]
W01_17370: transport permease protein [K09690]
rfbB_1 (W01_06400): polysaccharide/polyol phosphate ABC transporter ATP-binding protein [K09691; EC 7.5.2.14]
wzt (W01_08460): ABC transporter ATP-binding protein [K09691; EC 7.5.2.14]
W01_05080: lipoprotein releasing system protein [K09808]
lolD (W01_05070): lipoprotein-releasing system ATP-binding protein LolD [K09810; EC 7.6.2.-]
W01_21440: hypothetical protein [K02196]
ccmC (W01_21430): heme export protein [K02195]
ccmB (W01_21420): heme exporter protein B [K02194]
ccmA (W01_21410): cytochrome c biogenesis ATP-binding export protein CcmA [K02193; EC 7.6.2.5]
W01_00050: LPS export ABC transporter permease LptF [K07091]
W01_00060: LPS export ABC transporter permease LptG [K11720]
lptB (W01_18820): putative lipopolysaccharide transport protein LptB [K06861; EC 7.5.2.5]
ftsX (W01_23980): cell division protein FtsX [K09811]
ftsE (W01_23970): ABC transporter ATP-binding protein [K09812]
msbA (W01_17300): lipid A export ATP-binding/permease protein MsbA [K11085; EC 7.5.2.6]
W01_12860: metal ABC transporter permease [K24821]
